One subsystem of Path2Models BMID000000140213, a genome-scale metabolic model of Brucella pinnipedialis (strain NCTC 12890 / BCCN 94-73 / B2/94): 3 reactions and 7 genes.
The model assigns no subsystems; reactions are grouped by the KEGG pathway of their KEGG reaction, so a group may be only a fragment of its pathway. Arrows are two-way because the pipeline did not curate directions.

1. D-alanine:D-alanine ligase (ADP-forming), EC 6.3.2.4
   H(+) + D-alanyl-D-alanine + ADP + phosphate <-> 2 D-alanine zwitterion + ATP  (intracellular)
   Genes: BPI_I1321 or BPI_I1480 or MetaCyc_GJF0_1319_MONOMER or MetaCyc_GJF0_1478_MONOMER

2. D-Alanine:2-oxoglutarate aminotransferase, EC 2.6.1.21
   pyruvate + D-glutamate <-> D-alanine zwitterion + 2-oxoglutarate  (intracellular)
   Genes: BPI_II990 or MetaCyc_GJF0_3230_MONOMER

3. alanine racemase, EC 5.1.1.1
   D-alanine zwitterion <-> L-alanine zwitterion  (intracellular)
   Genes: MetaCyc_GJF0_1862_MONOMER

Subsystem: D-Alanine metabolism